Zzz3
Organism: Rattus norvegicus (translated from human by orthology)
Identifier: M0R9X4

Regulation collected from pathway and interaction resources:
1. A6J4J4 acts on Zzz3 [SPIKE; PMID 17525332]
2. Myc (Myc proto-oncogene protein) activates Zzz3 [SPIKE; PMID 17093053]
3. A0A0G2JSI8 regulates transcription of Zzz3 [HTRIdb; PMID 20610535]
4. Binding partners, no direction known: Wdr5 [HINT, IntAct; PMID 24981860, 33961781]